A KEGG organism pathway
Organism: Vibrio coralliilyticus RE98 (Prokaryotes > Bacteria > other Gammaproteobacteria > Vibrio)
Derived from the reference map by orthology, which does not show that the pathway is active here.

## Reactions
* Chorismate <=> Isochorismate (R01717, EC 5.4.4.2). Catalysed by menaquinone-specific isochorismate synthase: IX92_04405.
* 2,3-Dihydroxybenzoate => Enterochelin. 6 ATP + 3 2,3-Dihydroxybenzoate + 3 L-Serine <=> Enterochelin + 6 AMP + 6 Diphosphate (R07644, EC 6.3.2.14). Catalysed by enterobactin synthetase component D / holo-[acyl-carrier protein] synthase: IX92_07945, IX92_22705.

This pathway is Biosynthesis of siderophore group nonribosomal peptides - Vibrio coralliilyticus RE98.
KEGG pathway vcy01053
Class: Metabolism > Metabolism of terpenoids and polyketides
